Tetrahydrofolate interconversion in Buchnera aphidicola (Cinara tujafilina)

Class: One-carbon metabolism. Proteins placed by automatic annotation (unreviewed entries).

Member: glycine hydroxymethyltransferase (EC 2.1.2.1). Genes: glyA (BCTU_189, F7WZB4)
  (6R)-5,10-methylene-5,6,7,8-tetrahydrofolate + glycine + H2O = (6S)-5,6,7,8-tetrahydrofolate + L-serine [RHEA:15481]
Member: methylenetetrahydrofolate reductase (NADH) (EC 1.5.1.54); methylenetetrahydrofolate reductase [NAD(P)H] (EC 1.5.1.20). Genes: metF (BCTU_030, F7WYX5)
  (6S)-5-methyl-5,6,7,8-tetrahydrofolate + NAD(+) = (6R)-5,10-methylene-5,6,7,8-tetrahydrofolate + NADH + H(+) [RHEA:19821]
Member: methylenetetrahydrofolate dehydrogenase (NADP(+)) (EC 1.5.1.5); methenyltetrahydrofolate cyclohydrolase (EC 3.5.4.9). Genes: folD (BCTU_316, F7WZL8)
  (6R)-5,10-methylene-5,6,7,8-tetrahydrofolate + NADP(+) = (6R)-5,10-methenyltetrahydrofolate + NADPH [RHEA:22812]
  (6R)-5,10-methenyltetrahydrofolate + H2O = (6R)-10-formyltetrahydrofolate + H(+) [RHEA:23700]
